One subsystem of EMBL GEMs Tindallia californiensis APO, a genome-scale metabolic model of Tindallia californiensis APO: 95 reactions and 32 genes.
The model file names no subsystems; reactions are grouped by the subsystem or pathway that their identifiers have in BiGG, VMH, KEGG or MetaCyc, so a group may be only a fragment of its pathway.

reaction | equation | compartment | EC | gene rule | PMID
1,2 diacylglycerol transport via flipping (periplasm to cytoplasm, n-C12:0) | 1,2-Diacyl-sn-glycerol (didodecanoyl, n-C12:0) [periplasm] → 1,2-Diacyl-sn-glycerol (didodecanoyl, n-C12:0) [cytosol] | several | - | - | -
1,2 diacylglycerol transport via flipping (periplasm to cytoplasm, n-C14:0) | 1,2-Diacyl-sn-glycerol (ditetradecanoyl, n-C14:0) [periplasm] → 1,2-Diacyl-sn-glycerol (ditetradecanoyl, n-C14:0) [cytosol] | several | - | - | -
1,2 diacylglycerol transport via flipping (periplasm to cytoplasm, n-C16:0) | 1,2-Diacyl-sn-glycerol (dihexadecanoyl, n-C16:0) [periplasm] → 1,2-Diacyl-sn-glycerol (dihexadecanoyl, n-C16:0) [cytosol] | several | - | - | -
1,2 diacylglycerol transport via flipping (periplasm to cytoplasm, n-C16:1) | 1,2-Diacyl-sn-glycerol (dihexadec-9-enoyl, n-C16:1) [periplasm] → 1,2-Diacyl-sn-glycerol (dihexadec-9-enoyl, n-C16:1) [cytosol] | several | - | - | -
1,2 diacylglycerol transport via flipping (periplasm to cytoplasm, n-C18:0) | 1,2-Diacyl-sn-glycerol (dioctadecanoyl, n-C18:0) [periplasm] → 1,2-Diacyl-sn-glycerol (dioctadecanoyl, n-C18:0) [cytosol] | several | - | - | -
1,2 diacylglycerol transport via flipping (periplasm to cytoplasm, n-C18:1) | 1,2-Diacyl-sn-glycerol (dioctadec-11-enoyl, n-C18:1) [periplasm] → 1,2-Diacyl-sn-glycerol (dioctadec-11-enoyl, n-C18:1) [cytosol] | several | - | - | -
2-Acyl-sn-glycero-3-phosphoethanolamine (n-C12:0) transporter via facilitated diffusion (periplasm) | 2-Acyl-sn-glycero-3-phosphoethanolamine (n-C12:0) [periplasm] → 2-Acyl-sn-glycero-3-phosphoethanolamine (n-C12:0) [cytosol] | several | - | - | -
2-Acyl-sn-glycero-3-phosphoethanolamine (n-C14:0) transporter via facilitated diffusion (periplasm) | 2-Acyl-sn-glycero-3-phosphoethanolamine (n-C14:0) [periplasm] → 2-Acyl-sn-glycero-3-phosphoethanolamine (n-C14:0) [cytosol] | several | - | - | -
2-Acyl-sn-glycero-3-phosphoethanolamine (n-C14:1) transporter via facilitated diffusion (periplasm) | 2-Acyl-sn-glycero-3-phosphoethanolamine (n-C14:1) [periplasm] → 2-Acyl-sn-glycero-3-phosphoethanolamine (n-C14:1) [cytosol] | several | - | - | -
2-Acyl-sn-glycero-3-phosphoethanolamine (n-C16:0) transporter via facilitated diffusion (periplasm) | 2-Acyl-sn-glycero-3-phosphoethanolamine (n-C16:0) [periplasm] → 2-Acyl-sn-glycero-3-phosphoethanolamine (n-C16:0) [cytosol] | several | - | - | -
2-Acyl-sn-glycero-3-phosphoethanolamine (n-C16:1) transporter via facilitated diffusion (periplasm) | 2-Acyl-sn-glycero-3-phosphoethanolamine (n-C16:1) [periplasm] → 2-Acyl-sn-glycero-3-phosphoethanolamine (n-C16:1) [cytosol] | several | - | - | -
2-Acyl-sn-glycero-3-phosphoethanolamine (n-C18:0) transporter via facilitated diffusion (periplasm) | 2-Acyl-sn-glycero-3-phosphoethanolamine (n-C18:0) [periplasm] → 2-Acyl-sn-glycero-3-phosphoethanolamine (n-C18:0) [cytosol] | several | - | - | -
2-Acyl-sn-glycero-3-phosphoethanolamine (n-C18:1) transporter via facilitated diffusion (periplasm) | 2-Acyl-sn-glycero-3-phosphoethanolamine (n-C18:1) [periplasm] → 2-Acyl-sn-glycero-3-phosphoethanolamine (n-C18:1) [cytosol] | several | - | - | -
3OXOADPt LPAREN pp RPAREN | H+ [periplasm] + 3-Oxoadipate [periplasm] ⇌ H+ [cytosol] + 3-Oxoadipate [cytosol] | several | - | - | -
4 hydroxyphenylacetate transport in via proton symport periplasm | H+ [periplasm] + 4-Hydroxyphenylacetate [periplasm] → H+ [cytosol] + 4-Hydroxyphenylacetate [cytosol] | several | - | WP_093314334.1 | -
Acetoacetate transport via proton symport  (periplasm) | Acetoacetate [periplasm] + H+ [periplasm] ⇌ Acetoacetate [cytosol] + H+ [cytosol] | several | - | WP_093314350.1 | -
Adenine transport via proton symport (reversible) (periplasm) | Adenine [periplasm] + H+ [periplasm] ⇌ Adenine [cytosol] + H+ [cytosol] | several | - | WP_093314667.1 | -
Adenosine transport in via proton symport (periplasm) | Adenosine [periplasm] + H+ [periplasm] ⇌ Adenosine [cytosol] + H+ [cytosol] | several | - | WP_093310669.1 | -
D-alanyl-D-alanine (DalaDala) transport via ABC system (periplasm) | ATP [cytosol] + H2O [cytosol] + D-Alanyl-D-alanine [periplasm] → ADP [cytosol] + D-Alanyl-D-alanine [cytosol] + H+ [cytosol] + Phosphate [cytosol] | several | - | - | -
L-alanine transport in via sodium symport (periplasm) | L-Alanine [periplasm] + Sodium [periplasm] → L-Alanine [cytosol] + Sodium [cytosol] | several | - | WP_093314872.1 | -
Arginine/agmatine antiport (periplasm) | Agmatine [cytosol] + L-Arginine [periplasm] ⇌ L-Arginine [cytosol] + Agmatine [periplasm] | several | - | - | -
Arsenite transporter via sodium antiport (periplasm) | Arsenite [cytosol] + Sodium [periplasm] → Sodium [cytosol] + Arsenite [periplasm] | several | - | WP_093310877.1 | -
L-asparate transport via proton symport (3 H) (periplasm) | L-Aspartate [periplasm] + 3 H+ [periplasm] → L-Aspartate [cytosol] + 3 H+ [cytosol] | several | - | WP_093310114.1 | -
L-aspartate transport in via proton symport (periplasm) | L-Aspartate [periplasm] + H+ [periplasm] → L-Aspartate [cytosol] + H+ [cytosol] | several | - | WP_093310587.1 | -
Butyrate transport via proton symport, reversible (periplasm) | Butyrate (n-C4:0) [periplasm] + H+ [periplasm] ⇌ Butyrate (n-C4:0) [cytosol] + H+ [cytosol] | several | - | WP_093314350.1 | -
CO2 transporter via diffusion (periplasm) | CO2 [periplasm] ⇌ CO2 [cytosol] | several | - | none (spontaneous) | -
Cytosine transport in via proton symport (periplasm) | Cytosine [periplasm] + H+ [periplasm] → Cytosine [cytosol] + H+ [cytosol] | several | - | WP_093315446.1 | -
L-cysteine export via facilitated transport | L-Cysteine [cytosol] → L-Cysteine [periplasm] | several | - | WP_093315452.1 | -
Cytidine transport in via proton symport (periplasm) | Cytidine [periplasm] + H+ [periplasm] ⇌ Cytidine [cytosol] + H+ [cytosol] | several | - | WP_093310669.1 | -
Ethanol reversible transport via diffusion (periplasm) | Ethanol [periplasm] ⇌ Ethanol [cytosol] | several | - | none (spontaneous) | -
Fatty-acid--CoA ligase (isovalerate transport via vectoral Co-A coupling) | ATP [cytosol] + Coenzyme A [cytosol] + H+ [periplasm] + 3-Methylbutanoic acid [periplasm] → AMP [cytosol] + H+ [cytosol] + Diphosphate [cytosol] + Isovaleryl-CoA [cytosol] | several | - | - | -
Iron (II) transport via ABC system (GTP) (periplasm) | GTP [cytosol] + H2O [cytosol] + Fe2+ [periplasm] → Fe2+ [cytosol] + GDP [cytosol] + H+ [cytosol] + Phosphate [cytosol] | several | - | WP_093315236.1 | -
Iron (III) transport via ABC system (GTP) (periplasm) | GTP [cytosol] + H2O [cytosol] + Fe3+ [periplasm] → Fe3+ [cytosol] + GDP [cytosol] + H+ [cytosol] + Phosphate [cytosol] | several | - | WP_093315236.1 | -
Fumarate transport via proton symport (3 H) (periplasm) | Fumarate [periplasm] + 3 H+ [periplasm] → Fumarate [cytosol] + 3 H+ [cytosol] | several | - | WP_093310114.1 or WP_093312598.1 | -
Succinate:fumarate antiporter (periplasm) | Succinate [cytosol] + Fumarate [periplasm] ⇌ Fumarate [cytosol] + Succinate [periplasm] | several | - | WP_093310114.1 or WP_093312598.1 | -
Succintate transport via proton symport (3 H) (periplasm) | 3 H+ [periplasm] + Succinate [periplasm] → 3 H+ [cytosol] + Succinate [cytosol] | several | - | WP_093310114.1 | -
Succinate transport out via proton antiport (periplasm) | Succinate [cytosol] + H+ [periplasm] → H+ [cytosol] + Succinate [periplasm] | several | - | - | -
Tartrate/succinate antiporter (periplasm) | Succinate [cytosol] + L-tartrate [periplasm] ⇌ L-tartrate [cytosol] + Succinate [periplasm] | several | - | - | -
D-galacturonate transport via proton symport, reversible (periplasm) | D-Galacturonate [periplasm] + H+ [periplasm] ⇌ D-Galacturonate [cytosol] + H+ [cytosol] | several | - | - | -
L-glutamate transport via proton symport, reversible (periplasm) | L-Glutamate [periplasm] + H+ [periplasm] ⇌ L-Glutamate [cytosol] + H+ [cytosol] | several | - | WP_093310587.1 | -
Glycerol transport via channel (periplasm) | Glycerol [cytosol] ⇌ Glycerol [periplasm] | several | - | none (spontaneous) | -
Glycine transport in via sodium symport (periplasm) | Glycine [periplasm] + Sodium [periplasm] → Glycine [cytosol] + Sodium [cytosol] | several | - | WP_093314872.1 | -
Guanine transport in via proton symport (periplasm) | Guanine [periplasm] + H+ [periplasm] → Guanine [cytosol] + H+ [cytosol] | several | - | WP_093314667.1 | -
H2O transport via diffusion (periplasm) | H2O [periplasm] ⇌ H2O [cytosol] | several | - | none (spontaneous) | -
Hydrogen transport diffusion (periplasm) | H2 [periplasm] ⇌ H2 [cytosol] | several | - | none (spontaneous) | -
Hexanoate transport via proton symport, reversible (periplasm) | H+ [periplasm] + Hexanoate (n-C6:0) [periplasm] ⇌ H+ [cytosol] + Hexanoate (n-C6:0) [cytosol] | several | - | WP_093314350.1 | -
Hypoxanthine transport in via proton symport (periplasm) | H+ [periplasm] + Hypoxanthine [periplasm] → H+ [cytosol] + Hypoxanthine [cytosol] | several | - | WP_093314667.1 | -
Inosine transport in via proton symport (periplasm) | H+ [periplasm] + Inosine [periplasm] ⇌ H+ [cytosol] + Inosine [cytosol] | several | - | WP_093310669.1 | -
Malate transport via proton symport (3 H) (periplasm) | 3 H+ [periplasm] + L-Malate [periplasm] → 3 H+ [cytosol] + L-Malate [cytosol] | several | - | WP_093310114.1 | -
Methanol reversible transport via diffusion (periplasm) | Methanol [periplasm] ⇌ Methanol [cytosol] | several | - | none (spontaneous) | -
Nitrate transport in via proton symport (periplasm) | H+ [periplasm] + Nitrate [periplasm] → H+ [cytosol] + Nitrate [cytosol] | several | - | - | -
Oxalate:Formate antiporter (periplasm) | Formate [cytosol] + Oxalate [periplasm] ⇌ Oxalate [cytosol] + Formate [periplasm] | several | - | WP_093310707.1 | -
Phosphatidate transport via ABC system (n-C12:0, periplasm) | ATP [cytosol] + H2O [cytosol] + 1,2-didodecanoyl-sn-glycerol 3-phosphate [cytosol] → ADP [cytosol] + H+ [cytosol] + Phosphate [cytosol] + 1,2-didodecanoyl-sn-glycerol 3-phosphate [periplasm] | several | - | WP_093309860.1 or WP_093309861.1 | -
Phosphatidate transport via ABC system (n-C14:0, periplasm) | ATP [cytosol] + H2O [cytosol] + 1,2-ditetradecanoyl-sn-glycerol 3-phosphate [cytosol] → ADP [cytosol] + H+ [cytosol] + Phosphate [cytosol] + 1,2-ditetradecanoyl-sn-glycerol 3-phosphate [periplasm] | several | - | WP_093309860.1 or WP_093309861.1 | -
Phosphatidate transport via ABC system (n-C16:0, periplasm) | ATP [cytosol] + H2O [cytosol] + 1,2-dihexadecanoyl-sn-glycerol 3-phosphate [cytosol] → ADP [cytosol] + H+ [cytosol] + Phosphate [cytosol] + 1,2-dihexadecanoyl-sn-glycerol 3-phosphate [periplasm] | several | - | WP_093309860.1 or WP_093309861.1 | -
Phosphatidate transport via ABC system (n-C16:1, periplasm) | ATP [cytosol] + H2O [cytosol] + 1,2-dihexadec-9-enoyl-sn-glycerol 3-phosphate [cytosol] → ADP [cytosol] + H+ [cytosol] + Phosphate [cytosol] + 1,2-dihexadec-9-enoyl-sn-glycerol 3-phosphate [periplasm] | several | - | WP_093309860.1 or WP_093309861.1 | -
Phosphatidate transport via ABC system (n-C18:0, periplasm) | ATP [cytosol] + H2O [cytosol] + 1,2-dioctadecanoyl-sn-glycerol 3-phosphate [cytosol] → ADP [cytosol] + H+ [cytosol] + Phosphate [cytosol] + 1,2-dioctadecanoyl-sn-glycerol 3-phosphate [periplasm] | several | - | WP_093309860.1 or WP_093309861.1 | -
Phosphatidate transport via ABC system (n-C18:1, periplasm) | ATP [cytosol] + H2O [cytosol] + 1,2-dioctadec-11-enoyl-sn-glycerol 3-phosphate [cytosol] → ADP [cytosol] + H+ [cytosol] + Phosphate [cytosol] + 1,2-dioctadec-11-enoyl-sn-glycerol 3-phosphate [periplasm] | several | - | WP_093309860.1 or WP_093309861.1 | -
Phosphatidylethanolamine transport via ABC system (n-C12:0, periplasm) | ATP [cytosol] + H2O [cytosol] + Phosphatidylethanolamine (didodecanoyl, n-C12:0) [cytosol] → ADP [cytosol] + H+ [cytosol] + Phosphate [cytosol] + Phosphatidylethanolamine (didodecanoyl, n-C12:0) [periplasm] | several | - | WP_093309860.1 or WP_093309861.1 or WP_093312792.1 | -
Phosphatidylethanolamine transport via ABC system (n-C14:0, periplasm) | ATP [cytosol] + H2O [cytosol] + Phosphatidylethanolamine (ditetradecanoyl, n-C14:0) [cytosol] → ADP [cytosol] + H+ [cytosol] + Phosphate [cytosol] + Phosphatidylethanolamine (ditetradecanoyl, n-C14:0) [periplasm] | several | - | WP_093309860.1 or WP_093309861.1 | -
Phosphatidylethanolamine transport via ABC system (n-C14:1, periplasm) | ATP [cytosol] + H2O [cytosol] + Phosphatidylethanolamine (ditetradec-7-enoyl, n-C14:1) [cytosol] → ADP [cytosol] + H+ [cytosol] + Phosphate [cytosol] + Phosphatidylethanolamine (ditetradec-7-enoyl, n-C14:1) [periplasm] | several | - | WP_093309860.1 or WP_093309861.1 | -
Phosphatidylethanolamine transport via ABC system (n-C16:0, periplasm) | ATP [cytosol] + H2O [cytosol] + Phosphatidylethanolamine (dihexadecanoyl, n-C16:0) [cytosol] → ADP [cytosol] + H+ [cytosol] + Phosphate [cytosol] + Phosphatidylethanolamine (dihexadecanoyl, n-C16:0) [periplasm] | several | - | WP_093309860.1 or WP_093309861.1 or WP_093312792.1 | -
Phosphatidylethanolamine transport via ABC system (n-C16:1, periplasm) | ATP [cytosol] + H2O [cytosol] + Phosphatidylethanolamine (dihexadec-9enoyl, n-C16:1) [cytosol] → ADP [cytosol] + H+ [cytosol] + Phosphate [cytosol] + Phosphatidylethanolamine (dihexadec-9enoyl, n-C16:1) [periplasm] | several | - | WP_093309860.1 or WP_093309861.1 or WP_093312792.1 | -
Phosphatidylethanolamine transport via ABC system (n-C18:0, periplasm) | ATP [cytosol] + H2O [cytosol] + Phosphatidylethanolamine (dioctadecanoyl, n-C18:0) [cytosol] → ADP [cytosol] + H+ [cytosol] + Phosphate [cytosol] + Phosphatidylethanolamine (dioctadecanoyl, n-C18:0) [periplasm] | several | - | WP_093309860.1 or WP_093309861.1 or WP_093312792.1 | -
Phosphatidylethanolamine transport via ABC system (n-C18:1, periplasm) | ATP [cytosol] + H2O [cytosol] + Phosphatidylethanolamine (dioctadec-11-enoyl, n-C18:1) [cytosol] → ADP [cytosol] + H+ [cytosol] + Phosphate [cytosol] + Phosphatidylethanolamine (dioctadec-11-enoyl, n-C18:1) [periplasm] | several | - | WP_093309860.1 or WP_093309861.1 or WP_093312792.1 | -
Phosphatidylglycerol transport via ABC system (n-C12:0, periplasm) | ATP [cytosol] + H2O [cytosol] + Phosphatidylglycerol (didodecanoyl, n-C12:0) [cytosol] → ADP [cytosol] + H+ [cytosol] + Phosphate [cytosol] + Phosphatidylglycerol (didodecanoyl, n-C12:0) [periplasm] | several | - | WP_093309860.1 or WP_093309861.1 | -
Phosphatidylglycerol transport via ABC system (n-C14:0, periplasm) | ATP [cytosol] + H2O [cytosol] + Phosphatidylglycerol (ditetradecanoyl, n-C14:0) [cytosol] → ADP [cytosol] + H+ [cytosol] + Phosphate [cytosol] + Phosphatidylglycerol (ditetradecanoyl, n-C14:0) [periplasm] | several | - | WP_093309860.1 or WP_093309861.1 | -
Phosphatidylglycerol transport via ABC system (n-C16:0, periplasm) | ATP [cytosol] + H2O [cytosol] + Phosphatidylglycerol (dihexadecanoyl, n-C16:0) [cytosol] → ADP [cytosol] + H+ [cytosol] + Phosphate [cytosol] + Phosphatidylglycerol (dihexadecanoyl, n-C16:0) [periplasm] | several | - | WP_093309860.1 or WP_093309861.1 | -
Phosphatidylglycerol transport via ABC system (n-C16:1, periplasm) | ATP [cytosol] + H2O [cytosol] + Phosphatidylglycerol (dihexadec-9-enoyl, n-C16:1) [cytosol] → ADP [cytosol] + H+ [cytosol] + Phosphate [cytosol] + Phosphatidylglycerol (dihexadec-9-enoyl, n-C16:1) [periplasm] | several | - | WP_093309860.1 or WP_093309861.1 | -
Phosphatidylglycerol transport via ABC system (n-C18:0, periplasm) | ATP [cytosol] + H2O [cytosol] + Phosphatidylglycerol (dioctadecanoyl, n-C18:0) [cytosol] → ADP [cytosol] + H+ [cytosol] + Phosphate [cytosol] + Phosphatidylglycerol (dioctadecanoyl, n-C18:0) [periplasm] | several | - | WP_093309860.1 or WP_093309861.1 | -
Phosphatidylglycerol transport via ABC system (n-C18:1, periplasm) | ATP [cytosol] + H2O [cytosol] + Phosphatidylglycerol (dioctadec-11-enoyl, n-C18:1) [cytosol] → ADP [cytosol] + H+ [cytosol] + Phosphate [cytosol] + Phosphatidylglycerol (dioctadec-11-enoyl, n-C18:1) [periplasm] | several | - | WP_093309860.1 or WP_093309861.1 | -
Phosphatidylglycerophosphate transport via ABC system (n-C12:0, periplasm) | ATP [cytosol] + H2O [cytosol] + Phosphatidylglycerophosphate (didodecanoyl, n-C12:0) [cytosol] → ADP [cytosol] + H+ [cytosol] + Phosphate [cytosol] + Phosphatidylglycerophosphate (didodecanoyl, n-C12:0) [periplasm] | several | - | WP_093309860.1 or WP_093309861.1 or WP_093312792.1 | -
Phosphatidylglycerophosphate transport via ABC system (n-C14:0, periplasm) | ATP [cytosol] + H2O [cytosol] + Phosphatidylglycerophosphate (ditetradecanoyl, n-C14:0) [cytosol] → ADP [cytosol] + H+ [cytosol] + Phosphate [cytosol] + Phosphatidylglycerophosphate (ditetradecanoyl, n-C14:0) [periplasm] | several | - | WP_093309860.1 or WP_093309861.1 | -
Phosphatidylglycerophosphate transport via ABC system (n-C16:0, periplasm) | ATP [cytosol] + H2O [cytosol] + Phosphatidylglycerophosphate (dihexadecanoyl, n-C16:0) [cytosol] → ADP [cytosol] + H+ [cytosol] + Phosphate [cytosol] + Phosphatidylglycerophosphate (dihexadecanoyl, n-C16:0) [periplasm] | several | - | WP_093309860.1 or WP_093309861.1 or WP_093312792.1 | -
Phosphatidylglycerophosphate transport via ABC system (n-C16:1, periplasm) | ATP [cytosol] + H2O [cytosol] + Phosphatidylglycerophosphate (dihexadec-9-enoyl, n-C16:1) [cytosol] → ADP [cytosol] + H+ [cytosol] + Phosphate [cytosol] + Phosphatidylglycerophosphate (dihexadec-9-enoyl, n-C16:1) [periplasm] | several | - | WP_093309860.1 or WP_093309861.1 or WP_093312792.1 | -
Phosphatidylglycerophosphate transport via ABC system (n-C18:0, periplasm) | ATP [cytosol] + H2O [cytosol] + Phosphatidylglycerophosphate (dioctadecanoyl, n-C18:0) [cytosol] → ADP [cytosol] + H+ [cytosol] + Phosphate [cytosol] + Phosphatidylglycerophosphate (dioctadecanoyl, n-C18:0) [periplasm] | several | - | WP_093309860.1 or WP_093309861.1 or WP_093312792.1 | -
Phosphatidylglycerophosphate transport via ABC system (n-C18:1, periplasm) | ATP [cytosol] + H2O [cytosol] + Phosphatidylglycerophosphate (dioctadec-11-enoyl, n-C18:1) [cytosol] → ADP [cytosol] + H+ [cytosol] + Phosphate [cytosol] + Phosphatidylglycerophosphate (dioctadec-11-enoyl, n-C18:1) [periplasm] | several | - | WP_093309860.1 or WP_093309861.1 or WP_093312792.1 | -
Protoheme transport via ABC system (periplasm) | ATP [cytosol] + H2O [cytosol] + Protoheme [cytosol] → ADP [cytosol] + H+ [cytosol] + Phosphate [cytosol] + Protoheme [periplasm] | several | 3.6.3.41 | WP_093313093.1 and WP_093313095.1 and WP_093313103.1 | -
Phosphate transport in via three Na+ symporter (periplasm) | 3 Sodium [periplasm] + Phosphate [periplasm] → 3 Sodium [cytosol] + Phosphate [cytosol] | several | - | WP_093314380.1 | -
Pantothenate sodium symporter (periplasm) | Sodium [periplasm] + (R)-Pantothenate [periplasm] → Sodium [cytosol] + (R)-Pantothenate [cytosol] | several | - | WP_093312657.1 | -
Inorganic diphosphatase (one proton translocation) (periplasm) | H2O [cytosol] + Diphosphate [cytosol] → 2 Phosphate [cytosol] + H+ [periplasm] | several | 3.6.1.1 | WP_093309712.1 | -
Na+/Propionate symporter (periplasm) | Sodium [periplasm] + Propionate (n-C3:0) [periplasm] → Sodium [cytosol] + Propionate (n-C3:0) [cytosol] | several | - | WP_093314018.1 | -
Propanol transport in via proton symport (periplasm) | H+ [periplasm] + 1-Propanol [periplasm] → H+ [cytosol] + 1-Propanol [cytosol] | several | - | - | -
Na+/Proline-L symporter (periplasm) | Sodium [periplasm] + L-Proline [periplasm] → Sodium [cytosol] + L-Proline [cytosol] | several | - | WP_093314018.1 | -
D-ribose transport via ABC system (periplasm) | ATP [cytosol] + H2O [cytosol] + D-Ribose [periplasm] → ADP [cytosol] + H+ [cytosol] + Phosphate [cytosol] + D-Ribose [cytosol] | several | 3.6.3.17 | WP_093314221.1 and WP_093314223.1 and WP_093314225.1 and WP_093314436.1 | -
Thymidine transport in via proton symport (periplasm) | H+ [periplasm] + Thymidine [periplasm] ⇌ H+ [cytosol] + Thymidine [cytosol] | several | - | WP_093310669.1 | -
UHBZ1t LPAREN pp RPAREN | H+ [periplasm] + 4-Hydroxybenzoate [periplasm] ⇌ 4-Hydroxybenzoate [cytosol] + H+ [cytosol] | several | - | - | -
Uridine transport in via proton symport (periplasm) | H+ [periplasm] + Uridine [periplasm] ⇌ H+ [cytosol] + Uridine [cytosol] | several | - | WP_093310669.1 | -
Xanthosine transport via proton symport (periplasm) | H+ [periplasm] + Xanthosine [periplasm] ⇌ H+ [cytosol] + Xanthosine [cytosol] | several | - | WP_093310669.1 | -
Arsenate reversible transport via symport (periplasm) | H+ [periplasm] + Arsenate [periplasm] ⇌ Arsenate [cytosol] + H+ [cytosol] | several | - | - | -
Arsenate transporter via sodium antiport (periplasm) | Arsenate [cytosol] + Sodium [periplasm] → Sodium [cytosol] + Arsenate [periplasm] | several | - | WP_093310877.1 | -
D-arabinose transport via proton symport (periplasm) | H+ [periplasm] + D Arabinose [periplasm] → H+ [cytosol] + D Arabinose [cytosol] | several | - | - | -
D-arabinose transport via proton antiport (periplasm) | H+ [periplasm] + D Arabinose [cytosol] → H+ [cytosol] + D Arabinose [periplasm] | several | - | WP_093314227.1 | -
Glutathione export via ABC system (cytoplasm to periplasm) | ATP [cytosol] + Reduced glutathione [cytosol] + H2O [cytosol] → ADP [cytosol] + H+ [cytosol] + Phosphate [cytosol] + Reduced glutathione [periplasm] | several | - | WP_093309861.1 | -
Reduced glutathione via ABC system (periplasm) | ATP [cytosol] + H2O [cytosol] + Reduced glutathione [periplasm] → ADP [cytosol] + Reduced glutathione [cytosol] + H+ [cytosol] + Phosphate [cytosol] | several | - | WP_093310448.1 and WP_093315199.1 and WP_093315200.1 and WP_093315232.1 | -

Genes: WP_093314334.1, WP_093314350.1, WP_093314667.1, WP_093310669.1, WP_093314872.1, WP_093310877.1, WP_093310114.1, WP_093310587.1, WP_093315446.1, WP_093315452.1, WP_093314227.1, WP_093315236.1, WP_093312598.1, WP_093309861.1, WP_093310448.1, WP_093315199.1, WP_093315200.1, WP_093315232.1, WP_093310707.1, WP_093309860.1, WP_093312792.1, WP_093313093.1, WP_093313095.1, WP_093313103.1, WP_093314380.1, WP_093312657.1, WP_093309712.1, WP_093314018.1, WP_093314221.1, WP_093314223.1, WP_093314225.1, WP_093314436.1

Subsystem: Transport, Inner Membrane